Campylobacter jejuni subsp. jejuni ICDCCJ07001

Carbohydrate-active enzymes of this genome, by CAZy family (locus or protein name [GenBank protein]).
Taxonomy ID: 757425
Lineage: cellular organisms; Bacteria; Pseudomonadati; Campylobacterota; Epsilonproteobacteria; Campylobacterales; Campylobacteraceae; Campylobacter; Campylobacter jejuni; Campylobacter jejuni subsp. jejuni
Glycoside Hydrolases (GH) in 2 proteins; GlycosylTransferases (GT) in 28 proteins; Carbohydrate Esterases (CE) in 1 proteins

GH23
  ICDCCJ07001_591 [ADT65975.1]
GHnc
  ICDCCJ07001_1451 [ADT66765.1]
GT2
  ICDCCJ07001_1085 [ADT66420.1]
  ICDCCJ07001_1097 [ADT66429.1]
  ICDCCJ07001_1104 [ADT66435.1]
  ICDCCJ07001_1094 [ADT66427.1]
  ICDCCJ07001_1374 [ADT66693.1]
  ICDCCJ07001_1375 [ADT66694.1]
GT2+GT2
  ICDCCJ07001_1093 (fragment) [ADT66426.1]
GT4
  ICDCCJ07001_1084 [ADT66419.1]
  ICDCCJ07001_1086 [ADT66421.1]
  ICDCCJ07001_1081 (fragment) [ADT66416.1]
GT8
  ICDCCJ07001_1369 [ADT66688.1]
GT9
  ICDCCJ07001_1105 [ADT66436.1]
  ICDCCJ07001_1090 (fragment) [ADT66424.1]
GT19
  ICDCCJ07001_265 [ADT65679.1]
GT28
  ICDCCJ07001_1001 [ADT66343.1]
GT30
  ICDCCJ07001_643 [ADT66024.1]
GT42
  ICDCCJ07001_1098 [ADT66430.1]
GT51
  ICDCCJ07001_459 [ADT65851.1]
GT66
  ICDCCJ07001_1082 (fragment) [ADT66417.1]
  ICDCCJ07001_1083 (fragment) [ADT66418.1]
GT82
  ICDCCJ07001_1096 (fragment) [ADT66428.1]
GT107+GT107
  ICDCCJ07001_1345 [ADT66664.1]
GT111+GT8
  ICDCCJ07001_1368 [ADT66687.1]
GT119
  ICDCCJ07001_1228 [ADT66552.1]
  ICDCCJ07001_1000 [ADT66342.1]
GTnc
  ICDCCJ07001_1258 [ADT66579.1]
  ICDCCJ07001_1376 [ADT66695.1]
CE11
  ICDCCJ07001_125 [ADT65549.1]